# RNA biosynthesis > transcriptional regulation > NF-Y transcription factor complex > component NF-YC

Organism: Cucumis sativus L.
Source: MapMan bin assignment (PLAZA 5.0)

Genes assigned to this bin (4):
CsaV3_1G000520, CsaV3_1G039060, CsaV3_4G006020, CsaV3_7G006030

Identifier: 15.5.49.3
Parent bin: RNA biosynthesis > transcriptional regulation > NF-Y transcription factor complex
